EMBL GEMs Jannaschia pohangensis DSM 19073: Nucleotides and nucleic acids
Organism: Jannaschia pohangensis DSM 19073
6 reactions and 6 genes.
The model file names no subsystems; reactions are grouped by the subsystem or pathway that their identifiers have in BiGG, VMH, KEGG or MetaCyc, so a group may be only a fragment of its pathway.

reaction | equation | compartment | EC | gene rule | PMID
3  nucleotidase  3  AMP | H2O + 3'-AMP -> Adenosine + Phosphate | cytosol | 3.1.3.6 | WP_092777569.1 | -
3  nucleotidase  3  UMP | H2O + 3'-UMP -> Phosphate + Uridine | cytosol | 3.1.3.6 | WP_092777569.1 | -
3  nucleotidase  3  cMP | H2O + 3'-cmp -> Cytidine + Phosphate | cytosol | 3.1.3.6 | WP_092777569.1 | -
3  nucleotidase  guanosine 3  phosphate | H2O + 3'-GMP -> Guanosine + Phosphate | cytosol | 3.1.3.6 | WP_092777569.1 | -
Phosphoribosylformylglycinamidine synthase | ATP + N2-Formyl-N1-(5-phospho-D-ribosyl)glycinamide + L-Glutamine + H2O -> ADP + 2-(Formamido)-N1-(5-phospho-D-ribosyl)acetamidine + L-Glutamate + 2 H+ + Phosphate | cytosol | 6.3.5.3 | WP_092777374.1 and WP_092777389.1 and WP_092777416.1 | -
Uricase | 2 H2O + O2 + Urate -> Allantoin + CO2 + Hydrogen peroxide | cytosol | 1.7.3.3 | WP_092776540.1 or WP_092777804.1 | -